parkeol biosynthesis

Organism: Oryza nivara
Source: OnivaraCyc enzyme list, placed on PMN pathways by enzyme name (computationally predicted pathway/genome database)

Reaction steps:
1. (3S)-2,3-epoxy-2,3-dihydrosqualene => parkeol (EC 5.4.99.47; RXN-12842)
   enzyme: parkeol synthase, encoded by ONIVA11G05880

Genes (1): ONIVA11G05880

Identifier: PWY-8027
Pathway class: Sterol Biosynthesis
Linked pathways: (3S)-2,3-epoxy-2,3-dihydrosqualene -> epoxysqualene biosynthesis
Expected taxonomic range: Holothuroidea; Viridiplantae; Planctomycetes
Expected taxonomic range: Viridiplantae; Planctomycetota
References: PMID 21526825, 17393211, 14660793

Summary (from the reference record of this pathway):
Oxidosqualene cyclases (OSCs) are among the most conserved sterol bosynthetic enzymes at the sequence level, and homologues have been detected in all species capable of sterol synthesis. There are two main types of sterols-producing OSCs based on the end product of the cyclization: EC 5.4.99.7, lanosterol synthase, which is found in animals, fungi, choanozoa, trypanosomatids, dinoflagellates, and some bacteria such as Methylococcus capsulatus; and EC 5.4.99.8, cycloartenol synthase, which is found in higher plants, red and green algae, amoebozoa, diatoms, euglenids, heterolobosea and some bacteria such as Stigmatella aurantiaca (see cycloartenol biosynthesis) [PMID 12519197, 24596261]. A rare third type is EC 5.4.99.47, parkeol synthase [PMID 21526825]. Parkeol is rare lanosterol isomer. It has been detected in several plant species such as the shea tree Vitellaria paradoxa and olives (Olea europaea) [PMID 17393211]. Parkeol has also been detected in sea cucumbers, and is produced by dome bacteria such as Gemmata obscuriglobus [PMID 14660793]. While parkeol has not been detected in rice, a recombinant rice enzyme expressed in yeast was found to catalyze the formation of parkeol with no side products [PMID 21526825].
